# Cationic antimicrobial peptide (CAMP) resistance - Lysinibacillus xylanilyticus
KEGG pathway lxn01503
Organism: Lysinibacillus xylanilyticus (Prokaryotes > Bacteria > Bacilli > Lysinibacillus)
Projected from a reference pathway through KEGG orthologs, so not all of it need apply to this organism.
Only part of this genome's gene assignments is listed here.
Class: Human Diseases > Drug resistance: antimicrobial

[Genes]
  dltA (ACQCPS_21880): D-alanine--poly(phosphoribitol) ligase subunit 1 [K03367; EC 6.1.1.13]
